L-proline degradation into L-glutamate in Dendrosporobacter quercicolus

Class: Amino-acid degradation. Proteins placed by automatic annotation (unreviewed entries).

Sub-pathway: L-glutamate from L-proline
Step 2 of 2: L-glutamate gamma-semialdehyde dehydrogenase (EC 1.2.1.88). Genes: SAMN04488502_101594 (A0A1G9M776)
  L-glutamate 5-semialdehyde + NAD(+) + H2O = L-glutamate + NADH + 2 H(+) [RHEA:30235]
